# Amino acid metabolism > biosynthesis > pyruvate family

Organism: Olea europaea
Source: MapMan bin assignment (PLAZA 5.0)

Amino acid metabolism > biosynthesis > pyruvate family > alanine (1):
- Oeu019507.1

Amino acid metabolism > biosynthesis > pyruvate family > pyruvate-derived amino acids (15):
Oeu055805.1, Oeu018541.1, Oeu047732.1, Oeu034725.1, Oeu005003.1, Oeu032706.1, Oeu022336.1, Oeu049789.1, Oeu061536.1, Oeu061810.1, Oeu061871.1, Oeu040710.1, Oeu013351.1, Oeu013350.1, Oeu050308.1

Identifier: 4.1.3
Parent bin: Amino acid metabolism > biosynthesis
Child terms with annotated genes: Amino acid metabolism > biosynthesis > pyruvate family > alanine (1); Amino acid metabolism > biosynthesis > pyruvate family > pyruvate-derived amino acids (15)
